Pathway: Riboflavin metabolism - Pyrolobus fumarii
KEGG pathway pfm00740
Organism: Pyrolobus fumarii (Prokaryotes > Archaea > Thermoproteota > Pyrolobus)
Projected from a reference pathway through KEGG orthologs, so not all of it need apply to this organism.
Class: Metabolism > Metabolism of cofactors and vitamins

## Riboflavin biosynthesis, fungi, GTP => riboflavin/FMN/FAD (module M00911, partly present)
Step 1: GTP => 2,5-Diamino-6-(5-phospho-D-ribosylamino)pyrimidin-4(3H)-one. Reaction R00425. No gene is listed for this step.
Step 2: 2,5-Diamino-6-(5-phospho-D-ribosylamino)pyrimidin-4(3H)-one => 2,5-Diamino-6-(5-phospho-D-ribitylamino)pyrimidin-4(3H)-one. 2,5-Diamino-6-(5-phospho-D-ribosylamino)pyrimidin-4(3H)-one + NADH + H+ <=> 2,5-Diamino-6-(5-phospho-D-ribitylamino)pyrimidin-4(3H)-one + NAD+ (R09375, EC 1.1.1.302). Catalysed by 2,5-diamino-6-(ribosylamino)-4(3H)-pyrimidinone 5'-phosphate reductase: Pyrfu_0394. Alternatively: 2,5-Diamino-6-(5-phospho-D-ribosylamino)pyrimidin-4(3H)-one + NADPH + H+ <=> 2,5-Diamino-6-(5-phospho-D-ribitylamino)pyrimidin-4(3H)-one + NADP+ (R09376, EC 1.1.1.302). Catalysed by 2,5-diamino-6-(ribosylamino)-4(3H)-pyrimidinone 5'-phosphate reductase: Pyrfu_0394.
Step 3: 2,5-Diamino-6-(5-phospho-D-ribitylamino)pyrimidin-4(3H)-one => 5-Amino-6-(5'-phospho-D-ribitylamino)uracil. Reaction R09377. No gene is listed for this step.
Step 4: 5-Amino-6-(5'-phospho-D-ribitylamino)uracil => 5-Amino-6-(1-D-ribitylamino)uracil. Reaction R07280. No gene is listed for this step.
Step 5: New starting compound: D-Ribulose 5-phosphate => L-3,4-Dihydroxybutan-2-one 4-phosphate. D-Ribulose 5-phosphate <=> L-3,4-Dihydroxybutan-2-one 4-phosphate + Formate (R07281, EC 4.1.99.12). Catalysed by 3,4-dihydroxy 2-butanone 4-phosphate synthase: Pyrfu_1314.
Step 6: 5-Amino-6-(1-D-ribitylamino)uracil + L-3,4-Dihydroxybutan-2-one 4-phosphate => 6,7-Dimethyl-8-(D-ribityl)lumazine. 5-Amino-6-(1-D-ribitylamino)uracil + L-3,4-Dihydroxybutan-2-one 4-phosphate <=> 6,7-Dimethyl-8-(D-ribityl)lumazine + 2 H2O + Orthophosphate (R04457, EC 2.5.1.78). Catalysed by 6,7-dimethyl-8-ribityllumazine synthase: Pyrfu_0127.
Step 7: 6,7-Dimethyl-8-(D-ribityl)lumazine => Riboflavin. 2 6,7-Dimethyl-8-(D-ribityl)lumazine <=> Riboflavin + 5-Amino-6-(1-D-ribitylamino)uracil (R00066, EC 2.5.1.9). Catalysed by riboflavin synthase: Pyrfu_1313.
Step 8: Riboflavin => FMN. Reaction R00549. No gene is listed for this step.
Step 9: FMN => FAD. ATP + FMN <=> Diphosphate + FAD (R00161, EC 2.7.7.2). Catalysed by FAD synthetase: Pyrfu_0012.

## Further reactions
  GTP => 2-Amino-5-formylamino-6-(5-phospho-D-ribosylamino)pyrimidin-4(3H)-one. GTP + 3 H2O <=> 2-Amino-5-formylamino-6-(5-phospho-D-ribosylamino)pyrimidin-4(3H)-one + 2 Orthophosphate (R07306, EC 3.5.4.29). Catalysed by GTP cyclohydrolase IIa: Pyrfu_1597.
  Riboflavin => FMN. CTP + Riboflavin <=> CDP + FMN (R08574, EC 2.7.1.161). Catalysed by riboflavin kinase, archaea type: Pyrfu_0197.
  FMN => Reduced FMN. Reduced FMN + NAD+ <=> FMN + NADH + H+ (R05705, EC 1.5.1.39). Catalysed by FMN reductase [NAD(P)H]: Pyrfu_1980.
  Dimethylallyl phosphate + Reduced FMN => Prenylated FMNH2. Dimethylallyl phosphate + Reduced FMN <=> Prenylated FMNH2 + Orthophosphate (R11225, EC 2.5.1.129). Catalysed by flavin prenyltransferase: Pyrfu_1603.
  FMN => Reduced FMN. Reduced FMN + NADP+ <=> FMN + NADPH + H+ (R05706, EC 1.5.1.39). Catalysed by FMN reductase [NAD(P)H]: Pyrfu_1980.
  Dimethylallyl diphosphate => Dimethylallyl phosphate. Dimethylallyl diphosphate + H2O <=> Dimethylallyl phosphate + Orthophosphate (R12896, EC 3.6.1.-). Catalysed by ADP-ribose diphosphatase: Pyrfu_0086.

## Compounds on the reference map, across all species
FAD; GTP; FMN; D-Ribulose 5-phosphate; Dimethylallyl diphosphate; Riboflavin; Ribitol; Reduced riboflavin; 5-Amino-6-(5'-phosphoribosylamino)uracil; 2,5-Diamino-6-(5-phospho-D-ribosylamino)pyrimidin-4(3H)-one; FADH2; Prenol; Lumichrome; Reduced FMN; Dimethylbenzimidazole; 6,7-Dimethyl-8-(D-ribityl)lumazine; 5-Amino-6-(5'-phospho-D-ribitylamino)uracil; 5-Amino-6-(1-D-ribitylamino)uracil; 7-Hydroxy-6-methyl-8-ribityllumazine; L-3,4-Dihydroxybutan-2-one 4-phosphate; 2-Amino-5-formylamino-6-(5-phospho-D-ribosylamino)pyrimidin-4(3H)-one; 2,5-Diamino-6-(5-phospho-D-ribitylamino)pyrimidin-4(3H)-one; Dimethylallyl phosphate; Prenylated FMNH2

## Related pathways
  Pentose phosphate pathway; Purine metabolism; Porphyrin metabolism; Terpenoid backbone biosynthesis
